Other glycan degradation - Streptomyces poriferorum
KEGG pathway spof00511
Organism: Streptomyces poriferorum (Prokaryotes > Bacteria > Actinomycetota > Streptomyces)
Genes are placed on KEGG's reference pathway by orthology. The organism may not use every step.
Class: Metabolism > Glycan biosynthesis and metabolism

[Genes]
* P8A21_31830: exo-alpha-sialidase [K01186; EC 3.2.1.18]
* P8A21_00690: glycoside hydrolase family 2 TIM barrel-domain containing protein [K01190; EC 3.2.1.23]
* P8A21_07600: glycoside hydrolase family 2 TIM barrel-domain containing protein [K01190; EC 3.2.1.23]
* P8A21_04150: family 20 glycosylhydrolase [K12373; EC 3.2.1.52]
* P8A21_13410: beta-N-acetylhexosaminidase [K12373; EC 3.2.1.52]
* P8A21_14405: beta-N-acetylhexosaminidase [K12373; EC 3.2.1.52]
* P8A21_24785: glycoside hydrolase family 20 protein [K12373; EC 3.2.1.52]
* P8A21_26830: family 20 glycosylhydrolase [K12373; EC 3.2.1.52]
* P8A21_32390: beta-N-acetylhexosaminidase [K12373; EC 3.2.1.52]
* P8A21_38655: glycoside hydrolase family 38 C-terminal domain-containing protein [K01191; EC 3.2.1.24]
* P8A21_15210: glycoside hydrolase family 2 TIM barrel-domain containing protein [K01192; EC 3.2.1.25]
* P8A21_02120: alpha-L-fucosidase [K01206; EC 3.2.1.51]
* P8A21_02315: alpha-L-fucosidase [K01206; EC 3.2.1.51]
* P8A21_10610: alpha-L-fucosidase [K01206; EC 3.2.1.51]
* P8A21_00415: glycoside hydrolase family 95 protein [K15923; EC 3.2.1.51]
* P8A21_01045: glycoside hydrolase family 95 protein [K15923; EC 3.2.1.51]
* P8A21_36970: glycoside hydrolase N-terminal domain-containing protein [K15923; EC 3.2.1.51]
* P8A21_28440: ricin-type beta-trefoil lectin domain protein [K01201; EC 3.2.1.45]
